Pyrimidine metabolism - Fibrobacter succinogenes
KEGG pathway fsu00240
Organism: Fibrobacter succinogenes (Prokaryotes > Bacteria > Fibrobacterota > Fibrobacter)
Projected from a reference pathway through KEGG orthologs, so not all of it need apply to this organism.
Class: Metabolism > Nucleotide metabolism

Pyrimidine ribonucleotide biosynthesis, UMP => UDP/UTP,CDP/CTP (module M00052, complete in this genome):
1. UMP <=> UDP. ATP + UMP <=> ADP + UDP (R00158, EC 2.7.4.22). Catalysed by uridylate kinase: Fisuc_1847.
2. UDP <=> UTP. ATP + UDP <=> ADP + UTP (R00156, EC 2.7.4.6). Catalysed by nucleoside-diphosphate kinase: Fisuc_2491.
3. UTP => CTP. ATP + UTP + Ammonia <=> ADP + Orthophosphate + CTP (R00571, EC 6.3.4.2). Catalysed by CTP synthase: Fisuc_1822. Alternatively: ATP + UTP + L-Glutamine + H2O <=> ADP + Orthophosphate + CTP + L-Glutamate (R00573, EC 6.3.4.2). Catalysed by CTP synthase: Fisuc_1822.
4. CTP <=> CDP. ATP + CDP <=> ADP + CTP (R00570, EC 2.7.4.6). Catalysed by nucleoside-diphosphate kinase: Fisuc_2491.

De novo pyrimidine biosynthesis, glutamine (+ PRPP) => UMP (module M00051, partly present):
1. L-Glutamine => Carbamoyl phosphate. 2 ATP + L-Glutamine + HCO3- + H2O <=> 2 ADP + Orthophosphate + L-Glutamate + Carbamoyl phosphate (R00575, EC 6.3.5.5). Catalysed by carbamoyl-phosphate synthase large subunit: Fisuc_0835, Fisuc_2651, Fisuc_2938, Fisuc_0813; carbamoyl-phosphate synthase small subunit: Fisuc_2937.
2. Carbamoyl phosphate => N-Carbamoyl-L-aspartate. Carbamoyl phosphate + L-Aspartate <=> Orthophosphate + N-Carbamoyl-L-aspartate (R01397, EC 2.1.3.2). Catalysed by aspartate carbamoyltransferase catalytic subunit: Fisuc_0255.
3. N-Carbamoyl-L-aspartate <=> (S)-Dihydroorotate. (S)-Dihydroorotate + H2O <=> N-Carbamoyl-L-aspartate (R01993, EC 3.5.2.3). Catalysed by dihydroorotase: Fisuc_1150, Fisuc_0254.
4. (S)-Dihydroorotate <=> Orotate. (S)-Dihydroorotate + Quinone <=> Orotate + Hydroquinone (R01868, EC 1.3.5.2). Catalysed by dihydroorotate dehydrogenase: Fisuc_0105.
5. Orotate + 5-Phospho-alpha-D-ribose 1-diphosphate <=> Orotidine 5'-phosphate. Orotidine 5'-phosphate + Diphosphate <=> Orotate + 5-Phospho-alpha-D-ribose 1-diphosphate (R01870, EC 2.4.2.10). Catalysed by orotate phosphoribosyltransferase: Fisuc_0466.
6. Orotidine 5'-phosphate => UMP. Orotidine 5'-phosphate <=> UMP + CO2 (R00965, EC 4.1.1.23). Catalysed by orotidine-5'-phosphate decarboxylase: Fisuc_1649.

Pyrimidine deoxyribonucleotide biosynthesis, UDP => dTTP (module M00938, partly present):
1. UDP => dUDP. Reaction R02018. No gene is listed for this step.
2. dUDP <=> dUTP. ATP + dUDP <=> ADP + dUTP (R02331, EC 2.7.4.6). Catalysed by nucleoside-diphosphate kinase: Fisuc_2491.
3. dUTP => dUMP. dUTP + H2O <=> dUMP + Diphosphate (R02100, EC 3.6.1.23). Catalysed by dUTP diphosphatase: Fisuc_0007.
4. dUMP => dTMP. dUMP + 5,10-Methylenetetrahydrofolate <=> Dihydrofolate + dTMP (R02101, EC 2.1.1.45). Catalysed by thymidylate synthase: Fisuc_2511.
5. dTMP => dTDP. ATP + dTMP <=> ADP + dTDP (R02094, EC 2.7.4.9). Catalysed by dTMP kinase: Fisuc_1462.
6. dTDP <=> dTTP. ATP + dTDP <=> ADP + dTTP (R02093, EC 2.7.4.6). Catalysed by nucleoside-diphosphate kinase: Fisuc_2491.

Further reactions:
  Uracil => UMP. UMP + Diphosphate <=> Uracil + 5-Phospho-alpha-D-ribose 1-diphosphate (R00966, EC 2.4.2.9). Catalysed by pyrimidine operon attenuation protein / uracil phosphoribosyltransferase: Fisuc_0256.
  UMP => Uridine. UMP + H2O <=> Uridine + Orthophosphate (R00963, EC 3.1.3.5). Catalysed by 5'/3'-nucleotidase: Fisuc_0364; 5'-nucleotidase / UDP-sugar diphosphatase: Fisuc_2853.
  dUMP => dUDP. ATP + dUMP <=> ADP + dUDP (R02098, EC 2.7.4.9). Catalysed by dTMP kinase: Fisuc_1462.
  dUMP => Deoxyuridine. dUMP + H2O <=> Deoxyuridine + Orthophosphate (R02102, EC 3.1.3.5). Catalysed by 5'/3'-nucleotidase: Fisuc_0364; 5'-nucleotidase / UDP-sugar diphosphatase: Fisuc_2853.
  dTMP => Thymidine. dTMP + H2O <=> Thymidine + Orthophosphate (R01569, EC 3.1.3.5). Catalysed by 5'/3'-nucleotidase: Fisuc_0364; 5'-nucleotidase / UDP-sugar diphosphatase: Fisuc_2853.
  dTTP => dTMP. dTTP + H2O <=> dTMP + Diphosphate (R11323, EC 3.6.1.-). Catalysed by nucleoside triphosphate pyrophosphatase: Fisuc_2526.
  UTP => UMP. UTP + H2O <=> UMP + Diphosphate (R00662, EC 3.6.1.-). Catalysed by nucleoside triphosphate pyrophosphatase: Fisuc_2526.
  UTP => dUTP. UTP + Formate <=> dUTP + CO2 + H2O (R11635, EC 1.1.98.6). Catalysed by ribonucleoside-triphosphate reductase (formate): Fisuc_0090, Fisuc_2160.
  CTP => CMP. CTP + H2O <=> CMP + Diphosphate (R00515, EC 3.6.1.-). Catalysed by nucleoside triphosphate pyrophosphatase: Fisuc_2526.
  CMP => Cytidine. CMP + H2O <=> Cytidine + Orthophosphate (R00511, EC 3.1.3.5). Catalysed by 5'/3'-nucleotidase: Fisuc_0364; 5'-nucleotidase / UDP-sugar diphosphatase: Fisuc_2853.
  CMP <=> CDP. ATP + CMP <=> ADP + CDP (R00512, EC 2.7.4.25). Catalysed by CMP/dCMP kinase: Fisuc_0750.
  dCDP <=> dCTP. ATP + dCDP <=> ADP + dCTP (R02326, EC 2.7.4.6). Catalysed by nucleoside-diphosphate kinase: Fisuc_2491.
  dCMP => dUMP. dCMP + H2O <=> dUMP + Ammonia (R01663, EC 3.5.4.12). Catalysed by dCMP deaminase: Fisuc_3037.
  dCMP => Deoxycytidine. dCMP + H2O <=> Deoxycytidine + Orthophosphate (R01664, EC 3.1.3.5). Catalysed by 5'/3'-nucleotidase: Fisuc_0364; 5'-nucleotidase / UDP-sugar diphosphatase: Fisuc_2853.
  dCMP <=> dCDP. ATP + dCMP <=> ADP + dCDP (R01665, EC 2.7.4.25). Catalysed by CMP/dCMP kinase: Fisuc_0750.
  2'-Deoxy-5-hydroxymethylcytidine-5'-diphosphate => 2'-Deoxy-5-hydroxymethylcytidine-5'-triphosphate. 2'-Deoxy-5-hydroxymethylcytidine-5'-diphosphate + ATP <=> 2'-Deoxy-5-hydroxymethylcytidine-5'-triphosphate + ADP (R00139, EC 2.7.4.6). Catalysed by nucleoside-diphosphate kinase: Fisuc_2491.
  CTP => dCTP. CTP + Formate <=> dCTP + CO2 + H2O (R11636, EC 1.1.98.6). Catalysed by ribonucleoside-triphosphate reductase (formate): Fisuc_0090, Fisuc_2160.
  3'-UMP => Uridine. 3'-UMP + H2O <=> Uridine + Orthophosphate (R01877, EC 3.1.3.6). Catalysed by 5'/3'-nucleotidase: Fisuc_0364.
  3'-CMP => Cytidine. 3'-CMP + H2O <=> Cytidine + Orthophosphate (R02370, EC 3.1.3.6). Catalysed by 5'/3'-nucleotidase: Fisuc_0364.

Modules complete in this genome:
  Pyrimidine ribonucleotide biosynthesis, UMP => UDP/UTP,CDP/CTP (M00052)
